Organism: Carica papaya
Source: MapMan bin assignment (PLAZA 5.0)

Genes assigned to this bin (3):
- Cpa.g.sc263.25
- Cpa.g.sc36.2
- Cpa.g.sc36.3

MapMan bin: Protein biosynthesis > organelle machinery > plastidial ribosome > small ribosomal subunit proteome > component psRPS13 or mtRPS13
Identifier: 17.7.2.2.13
Parent bin: Protein biosynthesis > organelle machinery > plastidial ribosome > small ribosomal subunit proteome
